Metabolism and regulation

Organism: Vigna radiata
Source: Plant Reactome R-VRA-2744345; GO: metabolic process (GO:0008152)

Inferred computationally, by protein orthology, from the curated rice pathway; names of forms and residue numbers follow that pathway's proteins.

Sub-pathways:
- Generation of precursor metabolites and energy
- Amino acid metabolism
- Amine and polyamine biosynthesis
- Carbohydrate metabolism
- Cofactor biosyntheses
- Detoxification
- Hormone signaling, transport, and metabolism
- Secondary metabolism
- Fatty acid and lipid metabolism
- Inorganic nutrients metabolism
- Nucleotide metabolism
- Photorespiration

Participating genes (sub-pathways included) (891): LOC106752544, LOC106752554, LOC106752566, LOC106752577, LOC106752579, LOC106752585, LOC106752682, LOC106752704, LOC106752735, LOC106752764, LOC106752768, LOC106752831, LOC106752833, LOC106752873, LOC106752882, LOC106752947, LOC106753014, LOC106753041, LOC106753129, LOC106753258, LOC106753277, LOC106753302, LOC106753321, LOC106753329, LOC106753331, LOC106753394, LOC106753402, LOC106753459, LOC106753471, LOC106753645, LOC106753646, LOC106753776, LOC106753842, LOC106753903, LOC106753918, LOC106753926, LOC106753937, LOC106753979, LOC106754043, LOC106754071, LOC106754080, LOC106754111, LOC106754121, LOC106754140, LOC106754150, LOC106754157, LOC106754159, LOC106754273, LOC106754306, LOC106754509, LOC106754587, LOC106754716, LOC106754772, LOC106754783, LOC106754804, LOC106754827, LOC106754844, LOC106754885, LOC106754960, LOC106755003, LOC106755055, LOC106755099, LOC106755224, LOC106755252, LOC106755268, LOC106755319, LOC106755322, LOC106755379, LOC106755472, LOC106755484, LOC106755625, LOC106755666, LOC106755866, LOC106756016, LOC106756019, LOC106756062, LOC106756068, LOC106756088, LOC106756092, LOC106756101, LOC106756112, LOC106756124, LOC106756179, LOC106756210, LOC106756231, LOC106756232, LOC106756236, LOC106756237, LOC106756262, LOC106756270, LOC106756272, LOC106756295, LOC106756347, LOC106756354, LOC106756359, LOC106756387, LOC106756410, LOC106756453, LOC106756560, LOC106756688, LOC106756693, LOC106756729, LOC106756785, LOC106756792, LOC106756794, LOC106756922, LOC106756954, LOC106757056, LOC106757066, LOC106757067, LOC106757084, LOC106757127, LOC106757179, LOC106757210, LOC106757236, LOC106757358, LOC106757416, LOC106757532, LOC106757559, LOC106757576, LOC106757578, LOC106757579, LOC106757631, LOC106757638, LOC106757648, LOC106757692, LOC106757695, LOC106757701, LOC106757730, LOC106757826, LOC106757833, LOC106757848, LOC106757849, LOC106757858, LOC106757904, LOC106757925, LOC106757929, LOC106757937, LOC106757958, LOC106757968, LOC106757974, LOC106757980, LOC106757984, LOC106757991, LOC106758020, LOC106758039, LOC106758053, LOC106758100, LOC106758153, LOC106758172, LOC106758182, LOC106758570, LOC106758571, LOC106758573, LOC106758593, LOC106758601, LOC106758604, LOC106758627, LOC106758646, LOC106758994, LOC106759016, LOC106759033, LOC106759136, LOC106759191, LOC106759201, LOC106759217, LOC106759228, LOC106759248, LOC106759290, LOC106759294, LOC106759296, LOC106759310, LOC106759330, LOC106759364, LOC106759369, LOC106759377, LOC106759382, LOC106759504, LOC106759506, LOC106759532, LOC106759537, LOC106759548, LOC106759584, LOC106759601, LOC106759614, LOC106759663, LOC106759670, LOC106759685, LOC106759699, LOC106759766, LOC106759781, LOC106759786, LOC106759823, LOC106759830, LOC106759860, LOC106759914, LOC106759997, LOC106760016, LOC106760031, LOC106760183, LOC106760240, LOC106760445, LOC106760450, LOC106760797, LOC106760800, LOC106760801, LOC106760833, LOC106760855, LOC106760869, LOC106760877, LOC106761041, LOC106761140, LOC106761281, LOC106761337, LOC106761448, LOC106761452, LOC106761538, LOC106761584, LOC106761746, LOC106761747, LOC106761766, LOC106761843, LOC106761875, LOC106761889, LOC106761907, LOC106761937, LOC106761950, LOC106761951, LOC106761958, LOC106761959, LOC106761973, LOC106761985, LOC106762002, LOC106762013, LOC106762024, LOC106762031, LOC106762054, LOC106762079, LOC106762130, LOC106762131, LOC106762192, LOC106762197, LOC106762212, LOC106762222, LOC106762229, LOC106762250, LOC106762331, LOC106762334, LOC106762372, LOC106762382, LOC106762392, LOC106762405, LOC106762406, LOC106762409, LOC106762423, LOC106762427, LOC106762451, LOC106762473, LOC106762480, LOC106762490, LOC106762491, LOC106762498, LOC106762543, LOC106762574, LOC106762582, LOC106762597, LOC106762599, LOC106762605, LOC106762658, LOC106762660, LOC106762674, LOC106762683, LOC106762702, LOC106762720, LOC106762722, LOC106762726, LOC106762733, LOC106762771, LOC106762799, LOC106762818, LOC106762857, LOC106762863, LOC106762873, LOC106762884, LOC106762900, LOC106762905, LOC106762931, LOC106762937, LOC106762938, LOC106762964, LOC106762967, LOC106762975, LOC106762984, LOC106762988, LOC106763010, LOC106763400, LOC106763421, LOC106763453, LOC106763748, LOC106763797, LOC106763809, LOC106763835, LOC106763852, LOC106763905, LOC106763908, LOC106763929, LOC106763955, LOC106763981, LOC106764008, LOC106764066, LOC106764181, LOC106764243, LOC106764309, LOC106764316, LOC106764325, LOC106764337, LOC106764383, LOC106764461, LOC106764471, LOC106764551, LOC106764614, LOC106764630, LOC106764633, LOC106764655, LOC106764689, LOC106764692, LOC106764727, LOC106764754, LOC106764792, LOC106764801, LOC106764845, LOC106764849, LOC106764856, LOC106764867, LOC106764892, LOC106764896, LOC106764903, LOC106764922, LOC106764932, LOC106764951, LOC106764983, LOC106765004, LOC106765006, LOC106765012, LOC106765025, LOC106765039, LOC106765074, LOC106765080, LOC106765084, LOC106765098, LOC106765110, LOC106765124, LOC106765162, LOC106765185, LOC106765191, LOC106765205, LOC106765223, LOC106765245, LOC106765250, LOC106765254, LOC106765282, LOC106765284, LOC106765285, LOC106765301, LOC106765328, LOC106765331, LOC106765374, LOC106765461, LOC106765487, LOC106765511, LOC106765524, LOC106765608, LOC106765617, LOC106765657, LOC106765662, LOC106765682, LOC106765697, LOC106765747, LOC106765770, LOC106765781, LOC106765822, LOC106765834, LOC106765864, LOC106765921, LOC106765924, LOC106765927, LOC106765951, LOC106766365, LOC106766401, LOC106766439, LOC106766464, LOC106766523, LOC106766569, LOC106766629, LOC106766638, LOC106766647, LOC106766756, LOC106766758, LOC106766761, LOC106766770, LOC106766798, LOC106766799, LOC106766802, LOC106766894, LOC106766905, LOC106766982, LOC106767015, LOC106767052, LOC106767139, LOC106767204, LOC106767260, LOC106767273, LOC106767338, LOC106767349, LOC106767415, LOC106767441, LOC106767445, LOC106767755, LOC106767796, LOC106767822, LOC106767895, LOC106767916, LOC106768025, LOC106768159, LOC106768179, LOC106768188, LOC106768193, LOC106768242, LOC106768263, LOC106768264, LOC106768284, LOC106768289, LOC106768313, LOC106768314, LOC106768315, LOC106768349, LOC106768352, LOC106768365, LOC106768382, LOC106768384, LOC106768393, LOC106768400, LOC106768402, LOC106768412, LOC106768417, LOC106768444, LOC106768448, LOC106768513, LOC106768517, LOC106768551, LOC106768621, LOC106768632, LOC106768634, LOC106768636, LOC106768660, LOC106768666, LOC106768751, LOC106768797, LOC106768805, LOC106768815, LOC106768820, LOC106768850, LOC106768856, LOC106768881, LOC106768946, LOC106768977, LOC106769001, LOC106769052, LOC106769087, LOC106769088, LOC106769090, LOC106769120, LOC106769133, LOC106769165, LOC106769171, LOC106769194, LOC106769203, LOC106769334, LOC106769346, LOC106769358, LOC106769394, LOC106769402, LOC106769409, LOC106769420, LOC106769426, LOC106769459, LOC106769466, LOC106769469, LOC106769498, LOC106769504, LOC106769598, LOC106769688, LOC106769690, LOC106769802, LOC106769987, LOC106770091, LOC106770299, LOC106770303, LOC106770425, LOC106770449, LOC106770528, LOC106770696, LOC106770720, LOC106770733, LOC106770749, LOC106770769, LOC106770787, LOC106770791, LOC106770792, LOC106770799, LOC106770808, LOC106770812, LOC106770847, LOC106770881, LOC106770962, LOC106770974, LOC106770976, LOC106771046, LOC106771058, LOC106771070, LOC106771085, LOC106771111, LOC106771120, LOC106771122, LOC106771127, LOC106771134, LOC106771164, LOC106771165, LOC106771245, LOC106771256, LOC106771257, LOC106771344, LOC106771481, LOC106771591, LOC106771609, LOC106771665, LOC106771680, LOC106771813, LOC106771818, LOC106771896, LOC106771932, LOC106771950, LOC106772025, LOC106772035, LOC106772053, LOC106772084, LOC106772109, LOC106772113, LOC106772116, LOC106772123, LOC106772130, LOC106772158, LOC106772162, LOC106772174, LOC106772176, LOC106772188, LOC106772272, LOC106772286, LOC106772303, LOC106772336, LOC106772339, LOC106772340, LOC106772356, LOC106772359, LOC106772369, LOC106772396, LOC106772401, LOC106772404, LOC106772408, LOC106772430, LOC106772452, LOC106772487, LOC106772498, LOC106772500, LOC106772501, LOC106772513, LOC106772538, LOC106772547, LOC106772549, LOC106772555, LOC106772593, LOC106772596, LOC106772597, LOC106772622, LOC106772623, LOC106772677, LOC106772682, LOC106772693, LOC106772699, LOC106772704, LOC106772723, LOC106772732, LOC106772755, LOC106772793, LOC106772803, LOC106772804, LOC106772811, LOC106772816, LOC106772819, LOC106772866, LOC106772867, LOC106772893, LOC106772897, LOC106772968, LOC106772984, LOC106773008, LOC106773009, LOC106773079, LOC106773156, LOC106773174, LOC106773178, LOC106773568, LOC106773575, LOC106773786, LOC106773825, LOC106773900, LOC106773917, LOC106773925, LOC106774024, LOC106774034, LOC106774056, LOC106774063, LOC106774072, LOC106774083, LOC106774102, LOC106774108, LOC106774139, LOC106774140, LOC106774174, LOC106774181, LOC106774201, LOC106774216, LOC106774244, LOC106774300, LOC106774302, LOC106774309, LOC106774338, LOC106774378, LOC106774409, LOC106774410, LOC106774414, LOC106774416, LOC106774433, LOC106774434, LOC106774479, LOC106774484, LOC106774485, LOC106774518, LOC106774531, LOC106774562, LOC106774698, LOC106774706, LOC106774855, LOC106774869, LOC106774964, LOC106775012, LOC106775023, LOC106775037, LOC106775060, LOC106775087, LOC106775103, LOC106775123, LOC106775235, LOC106775237, LOC106775283, LOC106775408, LOC106775438, LOC106775673, LOC106775696, LOC106775725, LOC106775732, LOC106775741, LOC106775746, LOC106775765, LOC106775768, LOC106775776, LOC106775777, LOC106775809, LOC106775828, LOC106775841, LOC106775847, LOC106775849, LOC106775852, LOC106775853, LOC106775859, LOC106775872, LOC106775874, LOC106775884, LOC106775890, LOC106775894, LOC106775897, LOC106775899, LOC106775914, LOC106775916, LOC106775929, LOC106775934, LOC106775979, LOC106775981, LOC106776015, LOC106776020, LOC106776052, LOC106776083, LOC106776084, LOC106776129, LOC106776141, LOC106776157, LOC106776175, LOC106776177, LOC106776178, LOC106776197, LOC106776225, LOC106776230, LOC106776261, LOC106776278, LOC106776284, LOC106776318, LOC106776327, LOC106776342, LOC106776358, LOC106776378, LOC106776398, LOC106776407, LOC106776423, LOC106776456, LOC106776466, LOC106776487, LOC106776560, LOC106776775, LOC106776780, LOC106776876, LOC106776918, LOC106776942, LOC106776959, LOC106776968, LOC106777054, LOC106777055, LOC106777076, LOC106777110, LOC106777172, LOC106777296, LOC106777318, LOC106777325, LOC106777441, LOC106777516, LOC106777538, LOC106777556, LOC106777621, LOC106777636, LOC106777666, LOC106777667, LOC106777710, LOC106777723, LOC106777767, LOC106777770, LOC106777775, LOC106777777, LOC106777784, LOC106777789, LOC106777794, LOC106777796, LOC106777802, LOC106777815, LOC106777818, LOC106777824, LOC106777938, LOC106777943, LOC106777955, LOC106777958, LOC106777968, LOC106777984, LOC106778014, LOC106778032, LOC106778036, LOC106778037, LOC106778066, LOC106778076, LOC106778084, LOC106778134, LOC106778244, LOC106778250, LOC106778389, LOC106778445, LOC106778530, LOC106778551, LOC106778584, LOC106778599, LOC106778608, LOC106778639, LOC106778700, LOC106778734, LOC106778742, LOC106778791, LOC106778812, LOC106778836, LOC106778860, LOC106778879, LOC106778914, LOC106778952, LOC106779026, LOC106779222, LOC106779290, LOC106779475, LOC106779491, LOC106779543, LOC106779555, LOC106779663, LOC106779669, LOC106779673, LOC106779703, LOC106779705, LOC106779769, LOC106779810, LOC106779910, LOC106779923, LOC106779941, LOC106779949, LOC106779950, LOC106779957, LOC106779982, LOC106780072, LOC106780166, LOC106780182, LOC106780356, LOC106780381, LOC106780423, LOC106780535, LOC106780592, LOC106780638, LOC106780687, LOC106780709, LOC106780719, LOC106780771, LOC106780772, LOC106780774, LOC106780799, VRACS7, Vradi0007s02200, Vradi0154s00240, Vradi0179s00420, Vradi01g04110, Vradi01g05150, Vradi01g12050, Vradi0214s00220, Vradi0284s00060, Vradi02g00030, Vradi02g00670, Vradi02g06540, Vradi02g09920, Vradi02g12770, Vradi02g13850, Vradi02g14280, Vradi0322s00020, Vradi0322s00040, Vradi0392s00010, Vradi03g04310, Vradi04g04640, Vradi05g01960, Vradi05g12780, Vradi05g13120, Vradi05g17570, Vradi05g21230, Vradi05g21850, Vradi06g03960, Vradi06g05880, Vradi06g11080, Vradi07g13250, Vradi07g17190, Vradi07g17720, Vradi07g23780, Vradi07g26200, Vradi07g27260, Vradi07g30500, Vradi07g30930, Vradi08g00470, Vradi08g05870, Vradi08g14590, Vradi08g16800, Vradi08g18230, Vradi08g21800, Vradi09g08700, Vradi09g09030, Vradi09g09660, Vradi10g01980, Vradi10g02730, Vradi10g03920, Vradi10g08280, Vradi10g09450, Vradi11g02190, Vradi11g03970, Vradi11g05030, sbeII
Oryza sativa Japonica Group genes: CPK13, CPK5, RBOHE, RBOHF